A KEGG organism pathway
Organism: Schizosaccharomyces osmophilus (fission yeast) (Eukaryotes > Fungi > Ascomycetes > Schizosaccharomycetes)
Derived from the reference map by orthology, which does not show that the pathway is active here.
Only part of this genome's gene assignments is listed here.

## Interactions and regulation (reference wiring, genes placed by orthology)
  syb1 activates psy1.
  syb1 activates the complex of tlg2 + tlg1 + vti1.
  ykt6 activates the complex of vti1 + fsv1/vsl1.
  sft1 activates the complex of ykt6 + gos1 + sed5.
  bet1 activates the complex of sec22 + bos1 + sed5.
  sec22 activates the complex of sec20 + ufe1.

## Genes
  psy1 (SOMG_03027): plasma membrane SNARE Psy1 [K08486]
  tlg2 (SOMG_03667): SNARE Tlg2 [K08489]
  sed5 (SOMG_01252): SNARE Sed5 [K08490]
  ufe1 (SOMG_03019): SNARE Ufe1 [K08492]
  vti1 (SOMG_00486): SNARE Vti1 [K08493]
  gos1 (SOMG_01671): SNARE Gos1 [K08495]
  bos1 (SOMG_03257): SNARE Bos1 [K08496]
  sec20 (SOMG_04687): SNARE Sec20 [K08497]
  tlg1 (SOMG_03212): SNARE Tlg1 [K08499]
  fsv1 (SOMG_01894): SNARE Stx8 [K08501]
  vsl1 (SOMG_04208): vacuolar SNARE Vsl1/Vam7 [K08502]
  bet1 (SOMG_01784): SNARE Bet1 [K08504]
  sft1 (SOMG_02053): SNARE Sft1 [K08505]
  syb1 (SOMG_00797): SNAP receptor, synaptobrevin family [K08513]
  ykt6 (SOMG_00603): SNARE Ykt6 [K08516]
  sec22 (SOMG_01132): SNARE Sec22 [K08517]

The pathway described above: SNARE interactions in vesicular transport - Schizosaccharomyces osmophilus (fission yeast)
KEGG pathway som04130
Class: Genetic Information Processing > Folding, sorting and degradation
